Cell Envelope Biosynthesis in Siccibacter turicensis LMG 23730
Subsystem of EMBL GEMs Siccibacter turicensis LMG 23730, a genome-scale metabolic model of Siccibacter turicensis LMG 23730. It holds 139 reactions and 51 genes.
The model file names no subsystems; reactions are grouped by the subsystem or pathway that their identifiers have in BiGG, VMH, KEGG or MetaCyc, so a group may be only a fragment of its pathway.

1. 3-oxoacyl-[acyl-carrier-protein] reductase (n-C4:0), EC 1.1.1.100
   Acetoacetyl-ACP + H+ + NADPH <-> (3R)-3-Hydroxyacyl-[acyl-carrier protein] + NADP+  (cytosol)
   Genes: WP_024549484.1 or ACVBTP_RS10800 or WP_029593346.1

2. 3-hydroxyacyl-[acyl-carrier-protein] dehydratase (n-C4:0), EC 4.2.1.58
   (3R)-3-Hydroxyacyl-[acyl-carrier protein] -> But-2-enoyl-[acyl-carrier protein] + H2O  (cytosol)
   Genes: fabZ or fabA

3. Enoyl-[acyl-carrier-protein] reductase (NADH) (n-C4:0), EC 2.3.1.-
   But-2-enoyl-[acyl-carrier protein] + H+ + NADH -> Butyryl-ACP (n-C4:0ACP) + NAD+  (cytosol)
   Genes: WP_024547555.1

4. 3-oxoacyl-[acyl-carrier-protein] synthase (n-C6:0), EC 2.3.1.86
   Butyryl-ACP (n-C4:0ACP) + H+ + Malonyl-[acyl-carrier protein] -> 3-Oxohexanoyl-[acyl-carrier protein] + Acyl carrier protein + CO2  (cytosol)
   Genes: WP_024547435.1 or WP_024549486.1

5. 3-oxoacyl-[acyl-carrier-protein] reductase (n-C6:0), EC 2.3.1.86
   3-Oxohexanoyl-[acyl-carrier protein] + H+ + NADPH <-> (R)-3-Hydroxyhexanoyl-[acyl-carrier protein] + NADP+  (cytosol)
   Genes: WP_024549484.1 or ACVBTP_RS10800 or WP_029593346.1

6. 3-hydroxyacyl-[acyl-carrier-protein] dehydratase (n-C6:0), EC 4.2.1.59
   (R)-3-Hydroxyhexanoyl-[acyl-carrier protein] -> H2O + Trans-Hex-2-enoyl-[acyl-carrier protein]  (cytosol)
   Genes: fabZ or fabA

7. Enoyl-[acyl-carrier-protein] reductase (NADH) (n-C6:0), EC 2.3.1.-
   H+ + NADH + Trans-Hex-2-enoyl-[acyl-carrier protein] -> Hexanoyl-ACP (n-C6:0ACP) + NAD+  (cytosol)
   Genes: WP_024547555.1

8. 3-oxoacyl-[acyl-carrier-protein] synthase (n-C8:0), EC 2.3.1.86
   H+ + Hexanoyl-ACP (n-C6:0ACP) + Malonyl-[acyl-carrier protein] -> 3-Oxooctanoyl-[acyl-carrier protein] + Acyl carrier protein + CO2  (cytosol)
   Genes: WP_024547435.1 or WP_024549486.1

9. 3-oxoacyl-[acyl-carrier-protein] reductase (n-C8:0), EC 2.3.1.86
   3-Oxooctanoyl-[acyl-carrier protein] + H+ + NADPH <-> (R)-3-Hydroxyoctanoyl-[acyl-carrier protein] + NADP+  (cytosol)
   Genes: WP_024549484.1 or ACVBTP_RS10800 or WP_029593346.1

10. 3-hydroxyacyl-[acyl-carrier-protein] dehydratase (n-C8:0), EC 4.2.1.59
   (R)-3-Hydroxyoctanoyl-[acyl-carrier protein] -> H2O + Trans-Oct-2-enoyl-[acyl-carrier protein]  (cytosol)
   Genes: fabZ or fabA

11. Enoyl-[acyl-carrier-protein] reductase (NADH) (n-C8:0), EC 2.3.1.-
   H+ + NADH + Trans-Oct-2-enoyl-[acyl-carrier protein] -> NAD+ + Octanoyl-ACP (n-C8:0ACP)  (cytosol)
   Genes: WP_024547555.1

12. 3-oxoacyl-[acyl-carrier-protein] synthase (n-C10:0), EC 2.3.1.86
   H+ + Malonyl-[acyl-carrier protein] + Octanoyl-ACP (n-C8:0ACP) -> 3-Oxodecanoyl-[acyl-carrier protein] + Acyl carrier protein + CO2  (cytosol)
   Genes: WP_024547435.1 or WP_024549486.1

13. 3-oxoacyl-[acyl-carrier-protein] reductase (n-C10:0), EC 2.3.1.86
   3-Oxodecanoyl-[acyl-carrier protein] + H+ + NADPH <-> (R)-3-Hydroxydecanoyl-[acyl-carrier protein] + NADP+  (cytosol)
   Genes: WP_024549484.1 or ACVBTP_RS10800 or WP_029593346.1

14. 3-hydroxyacyl-[acyl-carrier-protein] dehydratase (n-C10:0), EC 4.2.1.59
   (R)-3-Hydroxydecanoyl-[acyl-carrier protein] -> H2O + Trans-Dec-2-enoyl-[acyl-carrier protein]  (cytosol)
   Genes: fabZ or fabA

15. Enoyl-[acyl-carrier-protein] reductase (NADH) (n-C10:0), EC 2.3.1.-
   H+ + NADH + Trans-Dec-2-enoyl-[acyl-carrier protein] -> Decanoyl-ACP (n-C10:0ACP) + NAD+  (cytosol)
   Genes: WP_024547555.1

16. 3-oxoacyl-[acyl-carrier-protein] synthase (n-C12:0), EC 2.3.1.86
   Decanoyl-ACP (n-C10:0ACP) + H+ + Malonyl-[acyl-carrier protein] -> 3-Oxododecanoyl-[acyl-carrier protein] + Acyl carrier protein + CO2  (cytosol)
   Genes: WP_024547435.1 or WP_024549486.1

17. 3-oxoacyl-[acyl-carrier-protein] reductase (n-C12:0), EC 2.3.1.86
   3-Oxododecanoyl-[acyl-carrier protein] + H+ + NADPH <-> (R)-3-Hydroxydodecanoyl-[acyl-carrier protein] + NADP+  (cytosol)
   Genes: WP_024549484.1 or ACVBTP_RS10800 or WP_029593346.1

18. 3-hydroxyacyl-[acyl-carrier-protein] dehydratase (n-C12:0), EC 4.2.1.59
   (R)-3-Hydroxydodecanoyl-[acyl-carrier protein] -> H2O + Trans-Dodec-2-enoyl-[acyl-carrier protein]  (cytosol)
   Genes: fabZ or fabA

19. Enoyl-[acyl-carrier-protein] reductase (NADH) (n-C12:0), EC 2.3.1.-
   H+ + NADH + Trans-Dodec-2-enoyl-[acyl-carrier protein] -> Dodecanoyl-ACP (n-C12:0ACP) + NAD+  (cytosol)
   Genes: WP_024547555.1

20. 3-oxoacyl-[acyl-carrier-protein] synthase (n-C14:0), EC 2.3.1.86
   Dodecanoyl-ACP (n-C12:0ACP) + H+ + Malonyl-[acyl-carrier protein] -> 3-Oxotetradecanoyl-[acyl-carrier protein] + Acyl carrier protein + CO2  (cytosol)
   Genes: WP_024547435.1 or WP_024549486.1

21. 3-oxoacyl-[acyl-carrier-protein] reductase (n-C14:0), EC 2.3.1.86
   3-Oxotetradecanoyl-[acyl-carrier protein] + H+ + NADPH <-> (R)-3-Hydroxytetradecanoyl-[acyl-carrier protein] + NADP+  (cytosol)
   Genes: WP_024549484.1 or ACVBTP_RS10800 or WP_029593346.1

22. 3-hydroxyacyl-[acyl-carrier-protein] dehydratase (n-C14:0), EC 4.2.1.59
   (R)-3-Hydroxytetradecanoyl-[acyl-carrier protein] -> H2O + Trans-Tetradec-2-enoyl-[acyl-carrier protein]  (cytosol)
   Genes: fabZ or fabA

23. Enoyl-[acyl-carrier-protein] reductase (NADH) (n-C14:0), EC 2.3.1.-
   H+ + NADH + Trans-Tetradec-2-enoyl-[acyl-carrier protein] -> Myristoyl-ACP (n-C14:0ACP) + NAD+  (cytosol)
   Genes: WP_024547555.1

24. 3-oxoacyl-[acyl-carrier-protein] synthase (n-C16:0), EC 2.3.1.86
   H+ + Malonyl-[acyl-carrier protein] + Myristoyl-ACP (n-C14:0ACP) -> 3-Oxohexadecanoyl-[acyl-carrier protein] + Acyl carrier protein + CO2  (cytosol)
   Genes: WP_024547435.1 or WP_024549486.1

25. 3-oxoacyl-[acyl-carrier-protein] reductase (n-C16:0), EC 2.3.1.86
   3-Oxohexadecanoyl-[acyl-carrier protein] + H+ + NADPH <-> R-3-hydroxypalmitoyl-[acyl-carrier protein] + NADP+  (cytosol)
   Genes: WP_024549484.1 or ACVBTP_RS10800 or WP_029593346.1

26. 3-hydroxyacyl-[acyl-carrier-protein] dehydratase (n-C16:0), EC 4.2.1.59
   R-3-hydroxypalmitoyl-[acyl-carrier protein] -> H2O + Trans-Hexadec-2-enoyl-[acyl-carrier protein]  (cytosol)
   Genes: fabZ or fabA

27. Enoyl-[acyl-carrier-protein] reductase (NADH) (n-C16:0), EC 1.3.1.9
   H+ + NADH + Trans-Hexadec-2-enoyl-[acyl-carrier protein] -> NAD+ + Palmitoyl-ACP (n-C16:0ACP)  (cytosol)
   Genes: WP_024547555.1

28. 3-oxoacyl-[acyl-carrier-protein] synthase (n-C18:0), EC 2.3.1.41
   H+ + Malonyl-[acyl-carrier protein] + Palmitoyl-ACP (n-C16:0ACP) -> 3-Oxooctadecanoyl-[acyl-carrier protein] + Acyl carrier protein + CO2  (cytosol)
   Genes: WP_024547435.1 or WP_024549486.1

29. 3-oxoacyl-[acyl-carrier-protein] reductase (n-C18:0), EC 1.1.1.100
   3-Oxooctadecanoyl-[acyl-carrier protein] + H+ + NADPH <-> (R)-3-Hydroxyoctadecanoyl-[acyl-carrier protein] + NADP+  (cytosol)
   Genes: WP_024549484.1 or ACVBTP_RS10800 or WP_029593346.1

30. 3-hydroxyacyl-[acyl-carrier-protein] dehydratase (n-C18:0), EC 4.2.1.61
   (R)-3-Hydroxyoctadecanoyl-[acyl-carrier protein] -> H2O + Trans-octadec-2-enoyl-[acyl-carrier protein]  (cytosol)
   Genes: fabZ or fabA

31. Enoyl-[acyl-carrier-protein] reductase (NADH) (n-C18:0), EC 1.3.1.9
   H+ + NADH + Trans-octadec-2-enoyl-[acyl-carrier protein] -> NAD+ + Octadecanoyl-ACP (n-C18:0ACP)  (cytosol)
   Genes: WP_024547555.1

32. Enoyl-[acyl-carrier-protein] reductase (NADPH) (n-C18:0), EC 1.3.1.10
   H+ + NADPH + Trans-octadec-2-enoyl-[acyl-carrier protein] -> NADP+ + Octadecanoyl-ACP (n-C18:0ACP)  (cytosol)
   Genes: WP_024547555.1

33. Acyl-[acyl-carrier-protein] synthetase (n-C14:0), EC 6.2.1.20
   Acyl carrier protein + ATP + Tetradecanoate (n-C14:0) -> AMP + Myristoyl-ACP (n-C14:0ACP) + Diphosphate  (cytosol)
   Genes: WP_024549400.1 or (WP_024549400.1 and acpP)

34. Fatty-acyl-ACP hydrolase, EC 3.1.2.14
   H2O + Myristoyl-ACP (n-C14:0ACP) -> Acyl carrier protein + H+ + Tetradecanoate (n-C14:0)  (cytosol)
   Genes: WP_029592776.1

35. Acyl-[acyl-carrier-protein] synthetase  (n-C14:1), EC 6.2.1.20
   Acyl carrier protein + ATP + Tetradecenoate (n-C14:1) -> AMP + Diphosphate + Cis-tetradec-7-enoyl-[acyl-carrier protein] (n-C14:1)  (cytosol)
   Genes: WP_024549400.1 or (WP_024549400.1 and acpP)

36. 3-oxoacyl-[acyl-carrier-protein] synthase (n-C16:1), EC 2.3.1.41
   H+ + Malonyl-[acyl-carrier protein] + Cis-tetradec-7-enoyl-[acyl-carrier protein] (n-C14:1) -> 3-oxo-cis-palm-9-eoyl-[acyl-carrier protein] + Acyl carrier protein + CO2  (cytosol)
   Genes: WP_024547435.1

37. 3-oxoacyl-[acyl-carrier-protein] reductase (n-C16:1), EC 1.1.1.100
   3-oxo-cis-palm-9-eoyl-[acyl-carrier protein] + H+ + NADPH -> (R)-3-hydroxy-cis-palm-9-eoyl-[acyl-carrier protein] + NADP+  (cytosol)
   Genes: WP_024549484.1 or ACVBTP_RS10800 or WP_029593346.1

38. 3-hydroxyacyl-[acyl-carrier-protein] dehydratase (n-C16:1), EC 4.2.1.61
   (R)-3-hydroxy-cis-palm-9-eoyl-[acyl-carrier protein] -> H2O + Trans-3-cis-9-palmitoleoyl-[acyl-carrier protein]  (cytosol)
   Genes: fabZ or fabA

39. Enoyl-[acyl-carrier-protein] reductase (NADH) (n-C16:1), EC 1.3.1.9
   H+ + NADH + Trans-3-cis-9-palmitoleoyl-[acyl-carrier protein] -> Cis-hexadec-9-enoyl-[acyl-carrier protein] (n-C16:1) + NAD+  (cytosol)
   Genes: WP_024547555.1

40. 3-oxoacyl-[acyl-carrier-protein] synthase (n-C18:1), EC 2.3.1.179
   H+ + Cis-hexadec-9-enoyl-[acyl-carrier protein] (n-C16:1) + Malonyl-[acyl-carrier protein] -> 3-oxo-cis-vacc-11-enoyl-[acyl-carrier protein] + Acyl carrier protein + CO2  (cytosol)
   Genes: WP_024549486.1

41. 3-oxoacyl-[acyl-carrier-protein] reductase (n-C18:1), EC 1.1.1.100
   3-oxo-cis-vacc-11-enoyl-[acyl-carrier protein] + H+ + NADPH -> (R)-3-hydroxy-cis-vacc-11-enoyl-[acyl-carrier protein] + NADP+  (cytosol)
   Genes: WP_024549484.1 or ACVBTP_RS10800 or WP_029593346.1

42. 3-hydroxyacyl-[acyl-carrier-protein] dehydratase (n-C18:1), EC 4.2.1.61
   (R)-3-hydroxy-cis-vacc-11-enoyl-[acyl-carrier protein] -> H2O + Trans-3-cis-11-vacceoyl-[acyl-carrier protein]  (cytosol)
   Genes: fabZ or fabA

43. Enoyl-[acyl-carrier-protein] reductase (NADH) (n-C18:1), EC 1.3.1.9
   H+ + NADH + Trans-3-cis-11-vacceoyl-[acyl-carrier protein] -> NAD+ + Cis-octadec-11-enoyl-[acyl-carrier protein] (n-C18:1)  (cytosol)
   Genes: WP_024547555.1

44. Enoyl-[acyl-carrier-protein] reductase (NADPH) (n-C18:1), EC 1.3.1.10
   H+ + NADPH + Trans-3-cis-11-vacceoyl-[acyl-carrier protein] -> NADP+ + Cis-octadec-11-enoyl-[acyl-carrier protein] (n-C18:1)  (cytosol)
   Genes: WP_024547555.1

45. Acyl-[acyl-carrier-protein] synthetase  (n-C16:0), EC 6.2.1.20
   Acyl carrier protein + ATP + Hexadecanoate (n-C16:0) -> AMP + Palmitoyl-ACP (n-C16:0ACP) + Diphosphate  (cytosol)
   Genes: WP_024549400.1 or (WP_024549400.1 and acpP)

46. Fatty-acyl-ACP hydrolase, EC 3.1.2.14
   H2O + Palmitoyl-ACP (n-C16:0ACP) -> Acyl carrier protein + H+ + Hexadecanoate (n-C16:0)  (cytosol)
   Genes: WP_029592776.1

47. Acyl-[acyl-carrier-protein] synthetase  (n-C16:1)
   Acyl carrier protein + ATP + Hexadecenoate (n-C16:1) -> AMP + Cis-hexadec-9-enoyl-[acyl-carrier protein] (n-C16:1) + Diphosphate  (cytosol)
   Genes: WP_024549400.1 or (WP_024549400.1 and acpP)

48. Fatty-acyl-ACP hydrolase, EC 3.1.2.14
   H2O + Cis-hexadec-9-enoyl-[acyl-carrier protein] (n-C16:1) -> Acyl carrier protein + H+ + Hexadecenoate (n-C16:1)  (cytosol)
   Genes: WP_029592776.1

49. Acyl-[acyl-carrier-protein] synthetase  (n-C18:1)
   Acyl carrier protein + ATP + Octadecenoate (n-C18:1) -> AMP + Cis-octadec-11-enoyl-[acyl-carrier protein] (n-C18:1) + Diphosphate  (cytosol)
   Genes: WP_024549400.1 or (WP_024549400.1 and acpP)

50. Acyl-[acyl-carrier-protein] synthetase  (n-C18:0), EC 6.2.1.20
   Acyl carrier protein + ATP + Octadecanoate (n-C18:0) -> AMP + Octadecanoyl-ACP (n-C18:0ACP) + Diphosphate  (cytosol)
   Genes: WP_024549400.1 and acpP

51. Acyl-[acyl-carrier-protein] synthetase  (n-C12:0), EC 6.2.1.
   Acyl carrier protein + ATP + Dodecanoate (n-C12:0) -> AMP + Dodecanoyl-ACP (n-C12:0ACP) + Diphosphate  (cytosol)
   Genes: WP_024549400.1 and acpP

52. Fatty-acyl-ACP hydrolase, EC 3.1.2.21
   Dodecanoyl-ACP (n-C12:0ACP) + H2O -> Acyl carrier protein + Dodecanoate (n-C12:0) + H+  (cytosol)
   Genes: WP_029592776.1

53. Acyl-[acyl-carrier-protein] synthetase  (n-C10:0), EC 6.2.1.20
   Acyl carrier protein + ATP + Decanoate (n-C10:0) -> AMP + Decanoyl-ACP (n-C10:0ACP) + Diphosphate  (cytosol)
   Genes: WP_024549400.1 and acpP

54. Fatty-acyl-ACP hydrolase, EC 3.1.2.21
   Decanoyl-ACP (n-C10:0ACP) + H2O -> Acyl carrier protein + Decanoate (n-C10:0) + H+  (cytosol)
   Genes: WP_029592776.1

55. Acyl-[acyl-carrier-protein] synthetase  (n-C8:0), EC 6.2.1.
   Acyl carrier protein + ATP + Octanoate (n-C8:0) -> AMP + Octanoyl-ACP (n-C8:0ACP) + Diphosphate  (cytosol)
   Genes: WP_024549400.1 and acpP

56. Fatty-acyl-ACP hydrolase, EC 3.1.2.21
   H2O + Octanoyl-ACP (n-C8:0ACP) -> Acyl carrier protein + H+ + Octanoate (n-C8:0)  (cytosol)
   Genes: WP_029592776.1

57. Enoyl-[acyl-carrier-protein] reductase (NADPH) (n-C16:1), EC 1.3.1.10
   H+ + NADPH + Trans-3-cis-9-palmitoleoyl-[acyl-carrier protein] -> Cis-hexadec-9-enoyl-[acyl-carrier protein] (n-C16:1) + NADP+  (cytosol)
   Genes: WP_024547555.1

58. Fatty-acyl-ACP hydrolase, EC 3.1.2.14
   H2O + Cis-tetradec-7-enoyl-[acyl-carrier protein] (n-C14:1) -> Acyl carrier protein + H+ + Tetradecenoate (n-C14:1)  (cytosol)
   Genes: WP_029592776.1

59. Enoyl-[acyl-carrier-protein] reductase (NADPH) (n-C16:0), EC 1.3.1.10
   H+ + NADPH + Trans-Hexadec-2-enoyl-[acyl-carrier protein] -> NADP+ + Palmitoyl-ACP (n-C16:0ACP)  (cytosol)
   Genes: WP_024547555.1

60. Enoyl-[acyl-carrier-protein] reductase (NADPH) (n-C14:0), EC 2.3.1.86
   H+ + NADPH + Trans-Tetradec-2-enoyl-[acyl-carrier protein] -> Myristoyl-ACP (n-C14:0ACP) + NADP+  (cytosol)
   Genes: WP_024547555.1

61. Enoyl-[acyl-carrier-protein] reductase (NADPH) (n-C12:0), EC 2.3.1.86
   H+ + NADPH + Trans-Dodec-2-enoyl-[acyl-carrier protein] -> Dodecanoyl-ACP (n-C12:0ACP) + NADP+  (cytosol)
   Genes: WP_024547555.1

62. Enoyl-[acyl-carrier-protein] reductase (NADPH) (n-C10:0), EC 2.3.1.86
   H+ + NADPH + Trans-Dec-2-enoyl-[acyl-carrier protein] -> Decanoyl-ACP (n-C10:0ACP) + NADP+  (cytosol)
   Genes: WP_024547555.1

63. Trans-2-decenoyl-ACP isomerase
   Trans-Dec-2-enoyl-[acyl-carrier protein] <-> Cis-dec-3-enoyl-[acyl-carrier protein] (n-C10:1)  (cytosol)
   Genes: fabA

64. 3-oxoacyl-[acyl-carrier-protein] synthase (n-C12:1), EC 2.3.1.41
   Cis-dec-3-enoyl-[acyl-carrier protein] (n-C10:1) + H+ + Malonyl-[acyl-carrier protein] -> 3-oxo-cis-dodec-5-enoyl-[acyl-carrier protein] + Acyl carrier protein + CO2  (cytosol)
   Genes: WP_024547435.1

65. 3-oxoacyl-[acyl-carrier-protein] reductase (n-C12:1), EC 1.1.1.100
   3-oxo-cis-dodec-5-enoyl-[acyl-carrier protein] + H+ + NADPH -> (R)-3-hydroxy-cis-dodec-5-enoyl-[acyl-carrier protein] + NADP+  (cytosol)
   Genes: WP_024549484.1 or ACVBTP_RS10800 or WP_029593346.1

66. 3-hydroxyacyl-[acyl-carrier-protein] dehydratase (n-C12:1), EC 4.2.1.61
   (R)-3-hydroxy-cis-dodec-5-enoyl-[acyl-carrier protein] -> H2O + Trans-3-cis-5-dodecenoyl-[acyl-carrier protein]  (cytosol)
   Genes: fabZ or fabA

67. Enoyl-[acyl-carrier-protein] reductase (NADH) (n-C12:1), EC 1.3.1.9
   H+ + NADH + Trans-3-cis-5-dodecenoyl-[acyl-carrier protein] -> Cis-dodec-5-enoyl-[acyl-carrier protein] (n-C12:1) + NAD+  (cytosol)
   Genes: WP_024547555.1

68. 3-oxoacyl-[acyl-carrier-protein] synthase (n-C14:1), EC 2.3.1.41
   Cis-dodec-5-enoyl-[acyl-carrier protein] (n-C12:1) + H+ + Malonyl-[acyl-carrier protein] -> 3-oxo-cis-myristol-7-eoyl-[acyl-carrier protein] + Acyl carrier protein + CO2  (cytosol)
   Genes: WP_024547435.1

69. 3-oxoacyl-[acyl-carrier-protein] reductase (n-C14:1), EC 1.1.1.100
   3-oxo-cis-myristol-7-eoyl-[acyl-carrier protein] + H+ + NADPH -> (R)-3-hydroxy-cis-myristol-7-eoyl-[acyl-carrier protein] + NADP+  (cytosol)
   Genes: WP_024549484.1 or ACVBTP_RS10800 or WP_029593346.1

70. 3-hydroxyacyl-[acyl-carrier-protein] dehydratase (n-C14:1), EC 4.2.1.61
   (R)-3-hydroxy-cis-myristol-7-eoyl-[acyl-carrier protein] -> H2O + Trans-3-cis-7-myristoleoyl-[acyl-carrier protein]  (cytosol)
   Genes: fabZ or fabA

71. Enoyl-[acyl-carrier-protein] reductase (NADH) (n-C14:1), EC 1.3.1.9
   H+ + NADH + Trans-3-cis-7-myristoleoyl-[acyl-carrier protein] -> NAD+ + Cis-tetradec-7-enoyl-[acyl-carrier protein] (n-C14:1)  (cytosol)
   Genes: WP_024547555.1

72. Enoyl-[acyl-carrier-protein] reductase (NADPH) (n-C14:1), EC 1.3.1.10
   H+ + NADPH + Trans-3-cis-7-myristoleoyl-[acyl-carrier protein] -> NADP+ + Cis-tetradec-7-enoyl-[acyl-carrier protein] (n-C14:1)  (cytosol)
   Genes: WP_024547555.1

73. Enoyl-[acyl-carrier-protein] reductase (NADPH) (n-C12:1), EC 1.3.1.10
   H+ + NADPH + Trans-3-cis-5-dodecenoyl-[acyl-carrier protein] -> Cis-dodec-5-enoyl-[acyl-carrier protein] (n-C12:1) + NADP+  (cytosol)
   Genes: WP_024547555.1

74. Enoyl-[acyl-carrier-protein] reductase (NADPH) (n-C8:0), EC 2.3.1.86
   H+ + NADPH + Trans-Oct-2-enoyl-[acyl-carrier protein] -> NADP+ + Octanoyl-ACP (n-C8:0ACP)  (cytosol)
   Genes: WP_024547555.1

75. Enoyl-[acyl-carrier-protein] reductase (NADPH) (n-C6:0), EC 2.3.1.86
   H+ + NADPH + Trans-Hex-2-enoyl-[acyl-carrier protein] -> Hexanoyl-ACP (n-C6:0ACP) + NADP+  (cytosol)
   Genes: WP_024547555.1

76. Enoyl-[acyl-carrier-protein] reductase (NADPH) (n-C4:0), EC 2.3.1.86
   But-2-enoyl-[acyl-carrier protein] + H+ + NADPH -> Butyryl-ACP (n-C4:0ACP) + NADP+  (cytosol)
   Genes: WP_024547555.1

77. D-alanine-D-alanine ligase (reversible), EC 6.3.2.4
   2 D-Alanine + ATP <-> ADP + D-Alanyl-D-alanine + H+ + Phosphate  (cytosol)
   Genes: WP_024548576.1 or WP_024550003.1

78. UDP-N-acetylmuramoyl-L-alanyl-D-glutamyl-meso-2,6-diaminopimeloyl-D-alanyl-D-alanine synthetase, EC 6.3.2.10
   D-Alanyl-D-alanine + ATP + UDP-N-acetylmuramoyl-L-alanyl-D-gamma-glutamyl-meso-2,6-diaminopimelate -> ADP + H+ + Phosphate + UDP-N-acetylmuramoyl-L-alanyl-D-glutamyl-meso-2,6-diaminopimeloyl-D-alanyl-D-alanine  (cytosol)
   Genes: WP_024548582.1

79. Phospho-N-acetylmuramoyl-pentapeptide-transferase (meso-2,6-diaminopimelate), EC 2.7.8.13
   Undecaprenyl phosphate + UDP-N-acetylmuramoyl-L-alanyl-D-glutamyl-meso-2,6-diaminopimeloyl-D-alanyl-D-alanine -> Undecaprenyl-diphospho-N-acetylmuramoyl-L-alanyl-D-glutamyl-meso-2,6-diaminopimeloyl-D-alanyl-D-alanine + UMP  (cytosol)
   Genes: mraY

80. UDP-N-acetylglucosamine-N-acetylmuramyl-(pentapeptide)pyrophosphoryl-undecaprenol N-acetylglucosamine transferase, EC 2.4.1.227
   UDP-N-acetyl-D-glucosamine + Undecaprenyl-diphospho-N-acetylmuramoyl-L-alanyl-D-glutamyl-meso-2,6-diaminopimeloyl-D-alanyl-D-alanine -> H+ + Undecaprenyl-diphospho-N-acetylmuramoyl-(N-acetylglucosamine)-L-ala-D-glu-meso-2,6-diaminopimeloyl-D-ala-D-ala + UDP  (cytosol)
   Genes: WP_024548578.1

81. Ethanolamine ammonia-lyase, EC 4.3.1.7
   Ethanolamine -> Acetaldehyde + Ammonium  (cytosol)

82. Fatty-acid-CoA ligase (decanoate transport via vectoral Co-A coupling)
   ATP [cytosol] + CoA [cytosol] + Decanoate (n-C10:0) [periplasm] + H+ [periplasm] -> AMP [cytosol] + Decanoyl-CoA (n-C10:0CoA) [cytosol] + H+ [cytosol] + Diphosphate [cytosol]
   Genes: WP_029696338.1

83. Fatty-acid-CoA thioesterase (decanoate), EC 3.1.2.2
   Decanoyl-CoA (n-C10:0CoA) + H2O -> CoA + Decanoate (n-C10:0) + H+  (cytosol)
   Genes: WP_024549749.1

84. Fatty-acid-CoA ligase (dodecanoate transport via vectoral Co-A coupling)
   ATP [cytosol] + CoA [cytosol] + Dodecanoate (n-C12:0) [periplasm] + H+ [periplasm] -> AMP [cytosol] + Dodecanoyl-CoA (n-C12:0CoA) [cytosol] + H+ [cytosol] + Diphosphate [cytosol]
   Genes: WP_029696338.1

85. Fatty-acid-CoA thioesterase (dodecanoate), EC 3.1.2.2
   Dodecanoyl-CoA (n-C12:0CoA) + H2O -> CoA + Dodecanoate (n-C12:0) + H+  (cytosol)
   Genes: WP_024549749.1

86. Fatty-acid-CoA ligase (tetradecanoate transport via vectoral Co-A coupling)
   ATP [cytosol] + CoA [cytosol] + H+ [periplasm] + Tetradecanoate (n-C14:0) [periplasm] -> AMP [cytosol] + H+ [cytosol] + Diphosphate [cytosol] + Tetradecanoyl-CoA (n-C14:0CoA) [cytosol]
   Genes: WP_029696338.1

87. Fatty-acid-CoA thioesterase (tetradecanoate), EC 3.1.2.2
   H2O + Tetradecanoyl-CoA (n-C14:0CoA) -> CoA + H+ + Tetradecanoate (n-C14:0)  (cytosol)
   Genes: WP_024549749.1 or yciA

88. Fatty-acid-CoA ligase (tetradecenoate transport via vectoral Co-A coupling)
   ATP [cytosol] + CoA [cytosol] + H+ [periplasm] + Tetradecenoate (n-C14:1) [periplasm] -> AMP [cytosol] + H+ [cytosol] + Diphosphate [cytosol] + Tetradecenoyl-CoA (n-C14:1CoA) [cytosol]
   Genes: WP_029696338.1

89. Fatty-acid-CoA thioesterase (tetradecenoate)
   H2O + Tetradecenoyl-CoA (n-C14:1CoA) -> CoA + H+ + Tetradecenoate (n-C14:1)  (cytosol)
   Genes: WP_024549749.1

90. Fatty-acid-CoA ligase (hexadecanoate transport via vectoral Co-A coupling)
   ATP [cytosol] + CoA [cytosol] + H+ [periplasm] + Hexadecanoate (n-C16:0) [periplasm] -> AMP [cytosol] + H+ [cytosol] + Palmitoyl-CoA (n-C16:0CoA) [cytosol] + Diphosphate [cytosol]
   Genes: WP_029696338.1

91. Fatty-acid-CoA thioesterase (hexadecanoate), EC 3.1.2.22
   H2O + Palmitoyl-CoA (n-C16:0CoA) -> CoA + H+ + Hexadecanoate (n-C16:0)  (cytosol)
   Genes: WP_024549749.1 or yciA

92. Fatty-acid-CoA ligase (hexadecenoate transport via vectoral Co-A coupling)
   ATP [cytosol] + CoA [cytosol] + H+ [periplasm] + Hexadecenoate (n-C16:1) [periplasm] -> AMP [cytosol] + H+ [cytosol] + Hexadecenoyl-CoA (n-C16:1CoA) [cytosol] + Diphosphate [cytosol]
   Genes: WP_029696338.1

93. Fatty-acid-CoA thioesterase (hexadecenoate)
   H2O + Hexadecenoyl-CoA (n-C16:1CoA) -> CoA + H+ + Hexadecenoate (n-C16:1)  (cytosol)
   Genes: WP_024549749.1 or yciA

94. Fatty-acid-CoA ligase (octadecanoate transport via vectoral Co-A coupling)
   ATP [cytosol] + CoA [cytosol] + H+ [periplasm] + Octadecanoate (n-C18:0) [periplasm] -> AMP [cytosol] + H+ [cytosol] + Diphosphate [cytosol] + Stearoyl-CoA (n-C18:0CoA) [cytosol]
   Genes: WP_029696338.1

95. Fatty-acid-CoA thioesterase (octadecanoate), EC 3.1.2.2
   H2O + Stearoyl-CoA (n-C18:0CoA) -> CoA + H+ + Octadecanoate (n-C18:0)  (cytosol)
   Genes: WP_024549749.1

96. Fatty-acid-CoA ligase (octadecenoate transport via vectoral Co-A coupling)
   ATP [cytosol] + CoA [cytosol] + H+ [periplasm] + Octadecenoate (n-C18:1) [periplasm] -> AMP [cytosol] + H+ [cytosol] + Octadecenoyl-CoA (n-C18:1CoA) [cytosol] + Diphosphate [cytosol]
   Genes: WP_029696338.1

97. Fatty-acid-CoA thioesterase (octadecenoate)
   H2O + Octadecenoyl-CoA (n-C18:1CoA) -> CoA + H+ + Octadecenoate (n-C18:1)  (cytosol)
   Genes: WP_024549749.1

98. Fatty-acid-CoA ligase (hexanoate transport via vectoral Co-A coupling)
   ATP [cytosol] + CoA [cytosol] + H+ [periplasm] + Hexanoate (n-C6:0) [periplasm] -> AMP [cytosol] + H+ [cytosol] + Hexanoyl-CoA (n-C6:0CoA) [cytosol] + Diphosphate [cytosol]
   Genes: WP_029696338.1

99. Fatty-acid-CoA thioesterase (hexanoate)
   H2O + Hexanoyl-CoA (n-C6:0CoA) -> CoA + H+ + Hexanoate (n-C6:0)  (cytosol)
   Genes: WP_024549749.1

100. Fatty-acid-CoA ligase (octanoate transport via vectoral Co-A coupling)
   ATP [cytosol] + CoA [cytosol] + H+ [periplasm] + Octanoate (n-C8:0) [periplasm] -> AMP [cytosol] + H+ [cytosol] + Octanoyl-CoA (n-C8:0CoA) [cytosol] + Diphosphate [cytosol]
   Genes: WP_029696338.1

101. Fatty-acid-CoA thioesterase (octanoate)
   H2O + Octanoyl-CoA (n-C8:0CoA) -> CoA + H+ + Octanoate (n-C8:0)  (cytosol)
   Genes: WP_024549749.1

102. Glucosamine-1-phosphate N-acetyltransferase, EC 2.3.1.157
   Acetyl-CoA + D-Glucosamine 1-phosphate -> N-Acetyl-D-glucosamine 1-phosphate + CoA + H+  (cytosol)
   Genes: WP_024549246.1

103. UDP-N-acetylglucosamine diphosphorylase, EC 2.7.7.23
   N-Acetyl-D-glucosamine 1-phosphate + H+ + UTP -> Diphosphate + UDP-N-acetyl-D-glucosamine  (cytosol)
   Genes: WP_024549246.1

104. UDP-N-acetylglucosamine:undecaprenylphosphate N-acetylglucosamine -1-phosphate transferase
   UDP-N-acetyl-D-glucosamine + Undecaprenyl phosphate -> UMP + Undecaprenyl diphospho N-acetyl-glucosamine  (cytosol)
   Genes: wecA

105. UDP-N-acetyl-D-mannosaminuronic acid transferase, EC 2.4.1.180
   UDP-N-acetyl-D-mannosaminouronate + Undecaprenyl diphospho N-acetyl-glucosamine -> H+ + UDP + Undecaprenyl-diphospho-N-acetylglucosamine-N-acetylmannosaminuronate  (cytosol)
   Genes: WP_024549448.1

106. DTDP-N-4-acetamido-4,6-dideoxy-D-galactose transferase, EC 2.4.1.325
   DTDP-4-acetamido-4,6-dideoxy-D-galactose + Undecaprenyl-diphospho-N-acetylglucosamine-N-acetylmannosaminuronate -> DTDP + H+ + Undecaprenyl-diphospho N-acetylglucosamine-N-acetylmannosaminuronate-N-acetamido-4,6-dideoxy-D-galactose  (cytosol)
   Genes: WP_024549446.1 or wzyE

107. UDP-N-acetylglucosamine 2-epimerase, EC 5.1.3.14
   UDP-N-acetyl-D-glucosamine <-> UDP-N-acetyl-D-mannosamine  (cytosol)
   Genes: WP_024549439.1

108. UDP-N-acetyl-D-mannosamine oxidoreductase, EC 1.1.1.336
   H2O + 2 NAD+ + UDP-N-acetyl-D-mannosamine -> 3 H+ + 2 NADH + UDP-N-acetyl-D-mannosaminouronate  (cytosol)
   Genes: WP_024549440.1

109. UDP-N-acetylglucosamine 1-carboxyvinyltransferase, EC 2.5.1.7
   Phosphoenolpyruvate + UDP-N-acetyl-D-glucosamine -> Phosphate + UDP-N-acetyl-3-O-(1-carboxyvinyl)-D-glucosamine  (cytosol)
   Genes: murA

110. UDP-N-acetylenolpyruvoylglucosamine reductase, EC 1.3.1.98
   H+ + NADPH + UDP-N-acetyl-3-O-(1-carboxyvinyl)-D-glucosamine -> NADP+ + UDP-N-acetylmuramate  (cytosol)
   Genes: WP_024549356.1

111. UDP-N-acetylmuramoyl-L-alanine synthetase, EC 6.3.2.8
   L-Alanine + ATP + UDP-N-acetylmuramate -> ADP + H+ + Phosphate + UDP-N-acetylmuramoyl-L-alanine  (cytosol)
   Genes: WP_024548577.1

112. UDP-N-acetylmuramoyl-L-alanyl-D-glutamate synthetase, EC 6.3.2.9
   ATP + D-Glutamate + UDP-N-acetylmuramoyl-L-alanine -> ADP + H+ + Phosphate + UDP-N-acetylmuramoyl-L-alanyl-D-glutamate  (cytosol)
   Genes: WP_024548580.1

113. UDP-N-acetylmuramoyl-L-alanyl-D-glutamyl-meso-2,6-diaminopimelate synthetase, EC 6.3.2.13
   Meso-2,6-Diaminoheptanedioate + ATP + UDP-N-acetylmuramoyl-L-alanyl-D-glutamate -> ADP + H+ + Phosphate + UDP-N-acetylmuramoyl-L-alanyl-D-gamma-glutamyl-meso-2,6-diaminopimelate  (cytosol)
   Genes: murE

114. Glucose-1-phosphate thymidylyltransferase, EC 2.7.7.24
   DTTP + D-Glucose 1-phosphate + H+ -> DTDPglucose + Diphosphate  (cytosol)
   Genes: WP_024549442.1

115. DTDPglucose 4,6-dehydratase, EC 4.2.1.46
   DTDPglucose -> DTDP-4-dehydro-6-deoxy-D-glucose + H2O  (cytosol)
   Genes: WP_024549441.1

116. DTDP-4-amino-4,6-dideoxy-D-glucose transaminase, EC 2.6.1.59
   DTDP-4-dehydro-6-deoxy-D-glucose + L-Glutamate -> 2-Oxoglutarate + DTDP-4-amino-4,6-dideoxy-D-galactose  (cytosol)
   Genes: rffA

117. DTDP-4-amino-4,6-dideoxy-D-glucose acetyltransferase, EC 2.3.1.210
   Acetyl-CoA + DTDP-4-amino-4,6-dideoxy-D-galactose -> CoA + DTDP-4-acetamido-4,6-dideoxy-D-galactose + H+  (cytosol)
   Genes: WP_024549443.1

118. DTDP-4-dehydrorhamnose 3,5-epimerase, EC 5.1.3.13
   DTDP-4-dehydro-6-deoxy-D-glucose -> DTDP-4-dehydro-6-deoxy-L-mannose  (cytosol)

119. DTDP-4-dehydrorhamnose reductase, EC 1.1.1.133
   DTDP-4-dehydro-6-deoxy-L-mannose + H+ + NADPH -> DTDP-L-rhamnose + NADP+  (cytosol)

120. UTP-glucose-1-phosphate uridylyltransferase (irreversible), EC 2.7.7.9
   D-Glucose 1-phosphate + H+ + UTP -> Diphosphate + UDPglucose  (cytosol)
   Genes: galU or galF

121. UDPglucose 6-dehydrogenase, EC 1.1.1.22
   H2O + 2 NAD+ + UDPglucose -> 3 H+ + 2 NADH + UDP-D-glucuronate  (cytosol)
   Genes: WP_024550374.1

122. Glutamine-fructose-6-phosphate transaminase, EC 2.6.1.16
   D-Fructose 6-phosphate + L-Glutamine -> D-Glucosamine 6-phosphate + L-Glutamate  (cytosol)
   Genes: WP_024549247.1

123. Phosphoglucosamine mutase, EC 5.4.2.10
   D-Glucosamine 1-phosphate <-> D-Glucosamine 6-phosphate  (cytosol)
   Genes: glmM

124. Glutamate racemase, EC 5.1.1.3
   D-Glutamate <-> L-Glutamate  (cytosol)
   Genes: WP_024550644.1

125. Myo-inositol 1-phosphatase, EC 3.1.3.25
   H2O + 1D-myo-Inositol 1-phosphate -> Myo-Inositol + Phosphate  (cytosol)
   Genes: suhB

126. Murein polymerizing transglycosylase
   2 Undecaprenyl-diphospho-N-acetylmuramoyl-(N-acetylglucosamine)-L-ala-D-glu-meso-2,6-diaminopimeloyl-D-ala-D-ala -> 2 H+ + Two linked disacharide pentapeptide murein units (uncrosslinked, middle of chain) + 2 Undecaprenyl diphosphate  (extracellular space)
   Genes: WP_024548188.1

127. Murein crosslinking transpeptidase 1A:(A2pm->D-ala) (periplasm)
   Two linked disacharide pentapeptide murein units (uncrosslinked, middle of chain) -> D-Alanine + Two disacharide linked murein units, pentapeptide crosslinked tetrapeptide (A2pm->D-ala) (middle of chain)  (extracellular space)
   Genes: WP_024548188.1

128. Murein crosslinking transpeptidase 1B:(A2pm->A2pm) (periplasm)
   Two linked disacharide pentapeptide murein units (uncrosslinked, middle of chain) -> D-Alanyl-D-alanine + Two disacharide linked murein units, pentapeptide corsslinked tripeptide (A2pm->A2pm) (middle of chain)  (extracellular space)
   Genes: WP_024548188.1

129. Murein polymerizing transglycosylase 2 (three linked units)
   Two linked disacharide pentapeptide murein units (uncrosslinked, middle of chain) + Undecaprenyl-diphospho-N-acetylmuramoyl-(N-acetylglucosamine)-L-ala-D-glu-meso-2,6-diaminopimeloyl-D-ala-D-ala -> H+ + Three linked disacharide pentapeptide murein units (uncrosslinked, middle of chain) + Undecaprenyl diphosphate  (extracellular space)
   Genes: WP_024548188.1

130. Murein crosslinking transpeptidase 1A:(A2pm->D-ala) (periplasm)
   Three linked disacharide pentapeptide murein units (uncrosslinked, middle of chain) -> 2 D-Alanine + Three disacharide linked murein units (pentapeptide crosslinked tetrapeptide (A2pm->D-ala) tetrapeptide corsslinked tetrapeptide (A2pm->D-ala)) (middle of chain)  (extracellular space)
   Genes: WP_024548188.1

131. Phospholipase A (phosphatidylglycerol)
   H2O + 0.02 Phosphatidylglycerol (Ecoli) -> H+ + 0.36 Hexadecanoate (n-C16:0) + 0.07 Hexadecenoate (n-C16:1) + 0.5 Octadecenoate (n-C18:1) + 0.02 Tetradecanoate (n-C14:0) + 0.05 Tetradecenoate (n-C14:1) + 0.02 Acyl-glycerophosphoglycerol (E.coli)  (cytosol)
   Genes: pldA

132. Lysophospholipase L (acyl-glycerophosphoglycerol)
   H2O + 0.02 Acyl-glycerophosphoglycerol (E.coli) -> Glycerophosphoglycerol + H+ + 0.36 Hexadecanoate (n-C16:0) + 0.07 Hexadecenoate (n-C16:1) + 0.5 Octadecenoate (n-C18:1) + 0.02 Tetradecanoate (n-C14:0) + 0.05 Tetradecenoate (n-C14:1)  (cytosol)
   Genes: WP_029696673.1

133. Phosphlipase A (phosphatidylethanolamine)
   H2O + 0.02 Phosphatidylethanolamine (ecoli) -> H+ + 0.36 Hexadecanoate (n-C16:0) + 0.07 Hexadecenoate (n-C16:1) + 0.5 Octadecenoate (n-C18:1) + 0.02 Tetradecanoate (n-C14:0) + 0.05 Tetradecenoate (n-C14:1) + 0.02 Acyl-glycerophosphoethanolamine (E.coli)  (cytosol)
   Genes: pldA

134. Lysophospholipase L (acyl-glycerophosphoethanolamine)
   H2O + 0.02 Acyl-glycerophosphoethanolamine (E.coli) -> Sn-Glycero-3-phosphoethanolamine + H+ + 0.36 Hexadecanoate (n-C16:0) + 0.07 Hexadecenoate (n-C16:1) + 0.5 Octadecenoate (n-C18:1) + 0.02 Tetradecanoate (n-C14:0) + 0.05 Tetradecenoate (n-C14:1)  (cytosol)
   Genes: WP_029696673.1

135. Undecaprenyl-diphosphatase
   H2O + Undecaprenyl diphosphate -> H+ + Phosphate + Undecaprenyl phosphate  (cytosol)
   Genes: WP_024547543.1 or WP_024547738.1 or WP_024549903.1

136. Undecaprenyl-diphosphatase (periplasm)
   H2O + Undecaprenyl diphosphate -> H+ + Phosphate + Undecaprenyl phosphate  (periplasm)
   Genes: WP_024547543.1 or WP_024547738.1 or WP_024549903.1

137. GDP-mannose mannosyl hydrolase
   GDP-D-mannose + H2O -> GDP + H+ + D-Mannose  (cytosol)
   Genes: ACVBTP_RS10310

138. GDP-mannose phyrophosphatase, EC 3.6.1.21
   GDP-D-mannose + H2O -> GMP + 2 H+ + D-Mannose 1-phosphate  (cytosol)
   Genes: nudK

139. Mannose-1-phosphate guanylyltransferase (GDP), EC 2.7.7.22
   GDP + H+ + D-Mannose 1-phosphate -> GDP-D-mannose + Phosphate  (cytosol)
   Genes: WP_024562412.1